A KEGG organism pathway
Organism: Cryptomeria japonica (Japanese cedar) (Eukaryotes > Plants > other Seed plants > Cypress family)
Derived from the reference map by orthology, which does not show that the pathway is active here.

Genes
- 131046193: cyclin-dependent kinase 7 [K02202; EC 2.7.11.22, 2.7.11.23]
- 131075939: DNA polymerase epsilon subunit 1 [K02324; EC 2.7.7.7]
- 131067679: DNA polymerase epsilon subunit 2 [K02325; EC 2.7.7.7]
- 131073618: DNA polymerase epsilon subunit 3 [K02326; EC 2.7.7.7]
- 131028939: DNA polymerase delta subunit 1 [K02327; EC 2.7.7.7]
- 131048411: DNA polymerase delta subunit 2 [K02328]
- 131066095: DNA polymerase I [K02335; EC 2.7.7.7]
- 131071186: DNA-directed RNA polymerase II subunit RPB2 [K03010; EC 2.7.7.6]
- 131061453: DNA-directed RNA polymerases I, II, and III subunit RPABC2 [K03014]
- 131064826: DNA-directed RNA polymerases I, II, and III subunit RPABC3 [K03016]
- 131041987: DNA-directed RNA polymerase II subunit RPB9 [K03017]
- 131046017: transcription initiation factor TFIIH subunit 1 [K03141]
- 131077278: transcription initiation factor TFIIH subunit 2 [K03142]
- 131071193: transcription initiation factor TFIIH subunit 3 [K03143]
- 131072250: transcription initiation factor TFIIH subunit 4 [K03144]
- 131068522: DNA polymerase delta subunit 3 [K03504]
- 131026808: ATP-dependent DNA helicase UvrD/PcrA/SRS2 [K03657; EC 5.6.2.4]
- 131061515: E3 ubiquitin-protein ligase RBX1 [K03868; EC 2.3.2.32]
- 131070831: cyclin H [K06634]
- 131027079: replication protein A 70 kDa DNA-binding subunit A [K07466]
- 131028205: replication protein A 70 kDa DNA-binding subunit C-like [K07466]
- 131033342: replication protein A 70 kDa DNA-binding subunit C-like [K07466]
- 131037203: replication protein A 70 kDa DNA-binding subunit A-like [K07466]
- 131039313: replication protein A 70 kDa DNA-binding subunit C-like [K07466]
- 131039782: replication protein A 70 kDa DNA-binding subunit A-like [K07466]
- 131042543: replication protein A 70 kDa DNA-binding subunit A-like [K07466]
- 131043015: replication protein A 70 kDa DNA-binding subunit E-like [K07466]
- 131045843: replication protein A 70 kDa DNA-binding subunit E-like [K07466]
- 131046182: replication protein A 70 kDa DNA-binding subunit A-like [K07466]
- 131046420: replication protein A 70 kDa DNA-binding subunit C-like [K07466]
- 131047360: replication protein A 70 kDa DNA-binding subunit A-like [K07466]
- 131049100: replication protein A 70 kDa DNA-binding subunit E-like [K07466]
- 131049771: replication protein A 70 kDa DNA-binding subunit A-like [K07466]
- 131050257: replication protein A 70 kDa DNA-binding subunit A-like [K07466]
- 131055170: replication protein A 70 kDa DNA-binding subunit A-like [K07466]
- 131061163: replication protein A 70 kDa DNA-binding subunit A-like [K07466]
- 131062965: replication protein A 70 kDa DNA-binding subunit A-like [K07466]
- 131067128: replication protein A 70 kDa DNA-binding subunit A-like [K07466]
- 131067168: replication protein A 70 kDa DNA-binding subunit C-like [K07466]
- 131067875: replication protein A 70 kDa DNA-binding subunit A-like [K07466]
- 131067877: replication protein A 70 kDa DNA-binding subunit A-like [K07466]
- 131068637: replication protein A 70 kDa DNA-binding subunit A-like [K07466]
- 131069550: replication protein A 70 kDa DNA-binding subunit A-like [K07466]
- 131073435: replication protein A 70 kDa DNA-binding subunit E-like [K07466]
- 131074976: replication protein A 70 kDa DNA-binding subunit A-like [K07466]
- 131075544: replication protein A 70 kDa DNA-binding subunit C-like [K07466]
- 131856593: replication protein A 70 kDa DNA-binding subunit A-like [K07466]
- 131857475: replication protein A 70 kDa DNA-binding subunit A-like [K07466]
- 131858772: replication protein A 70 kDa DNA-binding subunit A-like [K07466]
- 131859166: replication protein A 70 kDa DNA-binding subunit A-like [K07466]
- 131860185: replication protein A 70 kDa DNA-binding subunit A-like [K07466]
- 131860374: replication protein A 70 kDa DNA-binding subunit A-like [K07466]
- 131875130: replication protein A 70 kDa DNA-binding subunit A-like [K07466]
- 131875184: replication protein A 70 kDa DNA-binding subunit A-like [K07466]
- 131875257: replication protein A 70 kDa DNA-binding subunit A-like [K07466]
- 131875390: replication protein A 70 kDa DNA-binding subunit C-like [K07466]
- 131074662: DNA damage-binding protein 2 [K10140]
- 131042756: DNA excision repair protein ERCC-8 [K10570]
- 131070817: cullin 4 [K10609]
- 131032676: DNA damage-binding protein 1 [K10610]
- 131040743: replication factor A2 [K10739]
- 131032850: replication factor A3 [K10740]
- 131073776: DNA ligase 1 [K10747; EC 6.5.1.1, 6.5.1.6, 6.5.1.7]
- 131046860: replication factor C subunit 3 [K10756]
- 131070906: replication factor C subunit 3 [K10756]
- 131048442: xeroderma pigmentosum group C-complementing protein [K10838]
- 131069682: DNA excision repair protein ERCC-6 [K10841]
- 131027458: CDK-activating kinase assembly factor MAT1 [K10842]
- 131073181: general transcription and DNA repair factor IIH helicase subunit XPB1 isoform X1 [K10843; EC 5.6.2.4]
- 131079979: DNA excision repair protein ERCC-2 [K10844; EC 5.6.2.3]
- 131051135: TFIIH basal transcription factor complex TTD-A subunit [K10845]
- 131029619: DNA excision repair protein ERCC-5 [K10846]
- 131033272: DNA excision repair protein ERCC-4 [K10848; EC 3.1.-.-]
- 131069034: DNA excision repair protein ERCC-1 [K10849]
- 131064477: UV-stimulated scaffold protein A [K23720]

This pathway is Nucleotide excision repair - Cryptomeria japonica (Japanese cedar).
KEGG pathway cjf03420
Class: Genetic Information Processing > Replication and repair

Nucleotide excision repair (NER) is a mechanism to recognize and repair bulky DNA damage caused by compounds, environmental carcinogens, and exposure to UV-light. In humans hereditary defects in the NER pathway are linked to at least three diseases: xeroderma pigmentosum (XP), Cockayne syndrome (CS), and trichothiodystrophy (TTD). The repair of damaged DNA involves at least 30 polypeptides within two different sub-pathways of NER known as transcription-coupled repair (TCR-NER) and global genome repair (GGR-NER). TCR refers to the expedited repair of lesions located in the actively transcribed strand of genes by RNA polymerase II (RNAP II). In GGR-NER the first step of damage recognition involves XPC-hHR23B complex together with XPE complex (in prokaryotes, uvrAB complex). The following steps of GGR-NER and TCR-NER are similar.
